EMBL GEMs Acetobacter okinawensis JCM 25146: Histidine metabolism
Organism: Acetobacter okinawensis JCM 25146
17 reactions and 17 genes.
The model file names no subsystems; reactions are grouped by the subsystem or pathway that their identifiers have in BiGG, VMH, KEGG or MetaCyc, so a group may be only a fragment of its pathway.

reaction | equation | compartment | EC | gene rule | PMID
Allantoate amidinohydrolase  reversible | Allantoate + H2O <=> (-)-Ureidoglycolate + Urea | cytosol | 3.5.3.4 | WP_025828460.1 | -
Phosphoribosylpyrophosphate synthetase | ATP + Alpha-D-Ribose 5-phosphate <=> AMP + H+ + 5-Phospho-alpha-D-ribose 1-diphosphate | cytosol | 2.7.6.1 | WP_025828429.1 | -
ATP phosphoribosyltransferase | ATP + 5-Phospho-alpha-D-ribose 1-diphosphate => Diphosphate + 1-(5-Phosphoribosyl)-ATP | cytosol | 2.4.2.17 | WP_025827589.1 | -
Phosphoribosyl-ATP pyrophosphatase | H2O + 1-(5-Phosphoribosyl)-ATP => H+ + Diphosphate + 1-(5-Phosphoribosyl)-AMP | cytosol | 3.6.1.31 | WP_025826856.1 | -
Phosphoribosyl-AMP cyclohydrolase | H2O + 1-(5-Phosphoribosyl)-AMP => 1-(5-Phosphoribosyl)-5-[(5-phosphoribosylamino)methylideneamino]imidazole-4-carboxamide | cytosol | 3.5.4.19 | WP_025826033.1 | -
1-(5-phosphoribosyl)-5-[(5-phosphoribosylamino)methylideneamino)imidazole-4-carboxamide isomerase | 1-(5-Phosphoribosyl)-5-[(5-phosphoribosylamino)methylideneamino]imidazole-4-carboxamide <=> 5-[(5-phospho-1-deoxyribulos-1-ylamino)methylideneamino]-1-(5-phosphoribosyl)imidazole-4-carboxamide | cytosol | 5.3.1.16 | - | -
Imidazole-glycerol-3-phosphate synthase | L-Glutamine + 5-[(5-phospho-1-deoxyribulos-1-ylamino)methylideneamino]-1-(5-phosphoribosyl)imidazole-4-carboxamide => 5-Amino-1-(5-Phospho-D-ribosyl)imidazole-4-carboxamide + D-erythro-1-(Imidazol-4-yl)glycerol 3-phosphate + L-Glutamate + H+ | cytosol | 4.1.3.- | WP_025826857.1 or WP_025826859.1 or (WP_025826857.1 and WP_025826859.1) | -
Imidazoleglycerol-phosphate dehydratase | D-erythro-1-(Imidazol-4-yl)glycerol 3-phosphate => H2O + 3-(Imidazol-4-yl)-2-oxopropyl phosphate | cytosol | 4.2.1.19 | WP_025826860.1 | -
Histidinol-phosphate transaminase | L-Glutamate + 3-(Imidazol-4-yl)-2-oxopropyl phosphate => 2-Oxoglutarate + L-Histidinol phosphate | cytosol | 2.6.1.9 | WP_025825946.1 or WP_025826414.1 | -
Histidinol-phosphatase | H2O + L-Histidinol phosphate => L-Histidinol + Phosphate | cytosol | 3.1.3.15 | WP_025825167.1 | -
Histidinol dehydrogenase | H2O + L-Histidinol + 2 NAD+ => 3 H+ + L-Histidine + 2 NADH | cytosol | 1.1.1.23 | - | -
Histidase r | L-Histidine => Ammonium + Urocanate | cytosol | 4.3.1.3 | WP_025826519.1 or WP_081774882.1 | -
Urocanase | H2O + Urocanate => 4-Imidazolone-5-propanoate | cytosol | 4.2.1.49 | WP_035372058.1 | -
Imidazolonepropionase | H2O + 4-Imidazolone-5-propanoate => H+ + N-Formimidoyl-L-glutamate | cytosol | 3.5.2.7 | WP_025826526.1 | -
Formimidoylglutamase | H+ + H2O + N-Formimidoyl-L-glutamate => L-Glutamate + Formamide | cytosol | 3.5.3.8 | - | -
FORGLUIH | 2 H+ + H2O + N-Formimidoyl-L-glutamate => Ammonia + N-Formyl-L-glutamate | cytosol | 3.5.3.13 | WP_025826525.1 | -
N-Formyl-L-glutamate amidohydrolase | H2O + N-Formyl-L-glutamate => Formate + L-Glutamate + 2 H+ | cytosol | 3.5.1.68 | WP_035372087.1 | -

Genes: WP_025828460.1, WP_025827589.1, WP_025826525.1, WP_025826519.1, WP_081774882.1, WP_025825167.1, WP_025825946.1, WP_025826414.1, WP_025826857.1, WP_025826859.1, WP_025826860.1, WP_025826526.1, WP_035372087.1, WP_025826033.1, WP_025826856.1, WP_025828429.1, WP_035372058.1